Pyrimidine biosynthesis in Herminiimonas arsenicoxydans

Genome GCA_000026125.1 (Betaproteobacteria); 10 of 10 orthologous groups present.

- PyrB, Asparta (COG0540; Hte carbamoyltransferase, catalytic subunit): HEAR2737 (CAL62855.1, 319 aa)
- PyrC, Dihydroorotase (COG0418; EC 3.5.2.3): HEAR0229 (CAL60458.1, 352 aa)
  (S)-dihydroorotate + H2O = N-carbamoyl-L-aspartate + H(+)
- AllB, Dihydroorotase (COG0044; EC 3.5.2.3): HEAR2736 (CAL62854.2, 432 aa)
  (S)-dihydroorotate + H2O = N-carbamoyl-L-aspartate + H(+)
- PyrD, Dihydroorotate dehydrogenase (COG0167; EC 1.3.5.2): HEAR2444 (CAL62574.1, 347 aa)
  (S)-dihydroorotate + a quinone = orotate + a quinol
- PyrE, Orotate phosphoribosyltransferase (COG0461; EC 2.4.2.10): HEAR0162 (CAL60397.1, 221 aa)
  orotidine 5'-phosphate + diphosphate = orotate + 5-phospho-alpha-D-ribose 1-diphosphate
- PyrF, Orotidine-5'-phosphate decarboxylase (COG0284; EC 4.1.1.23): HEAR0639 (CAL60837.1, 271 aa)
  orotidine 5'-phosphate + H(+) = UMP + CO2
- Adk, Adenylate kinase (COG0563; EC 2.7.4.3): HEAR2487 (CAL62615.1, 218 aa)
  AMP + ATP = 2 ADP
- PyrH, Uridylate kinase (COG0528; EC 2.7.4.22): HEAR1337 (CAL61510.1, 264 aa)
  UMP + ATP = UDP + ADP
- Ndk, Nucleoside diphosphate kinase (COG0105; EC 2.7.4.6): HEAR1260 (CAL61435.1, 141 aa)
  (1) a ribonucleoside 5'-diphosphate + ATP = a ribonucleoside 5'-triphosphate + ADP. (2) a 2'-deoxyribonucleoside 5'-diphosphate + ATP = a 2'-deoxyribonucleoside 5'-triphosphate + ADP
- PyrG, CTP synthase (UTP-ammonia lyase) (COG0504; EC 6.3.4.2): HEAR2189 (CAL62325.1, 552 aa)
  UTP + L-glutamine + ATP + H2O = CTP + L-glutamate + ADP + phosphate + 2 H(+)
